Nucleotides and nucleic acids in Streptomyces flavovariabilis NRRL B 16367
Subsystem of EMBL GEMs Streptomyces flavovariabilis NRRL B 16367, a genome-scale metabolic model of Streptomyces flavovariabilis NRRL B 16367. It holds 5 reactions and 1 gene.
The model file names no subsystems; reactions are grouped by the subsystem or pathway that their identifiers have in BiGG, VMH, KEGG or MetaCyc, so a group may be only a fragment of its pathway.

reaction | equation | compartment | EC | gene rule | PMID
3  nucleotidase  3  AMP | H2O + 3'-AMP -> Adenosine + Phosphate | cytosol | 3.1.3.6 | WP_031132139.1 | -
3  nucleotidase  3  UMP | H2O + 3'-UMP -> Phosphate + Uridine | cytosol | 3.1.3.6 | WP_031132139.1 | -
3  nucleotidase  3  cMP | H2O + 3'-cmp -> Cytidine + Phosphate | cytosol | 3.1.3.6 | WP_031132139.1 | -
3  nucleotidase  guanosine 3  phosphate | H2O + 3'-GMP -> Guanosine + Phosphate | cytosol | 3.1.3.6 | WP_031132139.1 | -
Deoxycytidine kinase | ATP + Deoxycytidine -> ADP + DCMP + H+ | cytosol | 2.7.1.145, 2.7.1.213, 2.7.1.74 | - | -